D-alanine biosynthesis in Mycobacterium bourgelatii

Class: Amino-acid biosynthesis. Proteins placed by automatic annotation (unreviewed entries).

Sub-pathway: D-alanine from L-alanine
Step 1 of 1: alanine racemase (EC 5.1.1.1). Genes: alr (MBOU_07670, A0A7I9YJ66)
  L-alanine = D-alanine [RHEA:20249]
